L-methionine biosynthesis via salvage pathway in [Clostridium] cellulosi

Class: Amino-acid biosynthesis. Proteins placed by automatic annotation (unreviewed entries).

Other members. Genes: CCDG5_1566 (A0A078KLQ2)
